Aminoacyl-tRNA synthetases in Dactylosporangium aurantiacum NRRL B-8018

Genome GCF_025264705.1 (Actinomycetota); 22 of 26 orthologous groups present.

- AlaS, Alanyl-tRNA synthetase (COG0013; EC 6.1.1.7): Daura_RS41050 (WP_033356825.1, 886 aa), Daura_RS41700 (WP_033356742.1, 384 aa)
- AsnS, Aspartyl/asparaginyl-tRNA synthetase (COG0017; EC 6.1.1.22): Daura_RS07905 (WP_033357850.1, 412 aa)
- ArgS, Arginyl-tRNA synthetase (COG0018; EC 6.1.1.19): Daura_RS06580 (WP_033362350.1, 552 aa), Daura_RS44465 (WP_033364001.1, 561 aa)
- AspS, Aspartyl-tRNA synthetase (COG0173; EC 6.1.1.12): Daura_RS41080 (WP_033356821.1, 600 aa)
- CysS, Cysteinyl-tRNA synthetase (COG0215; EC 6.1.1.16): Daura_RS01585 (WP_033363171.1, 469 aa), Daura_RS37365 (WP_033357188.1, 416 aa)
- GatA, Asp-tRNAAsn/Glu-tRNAGln amidotransferase A subunit or related amidase (COG0154; EC 6.3.5.7): Daura_RS07210 (WP_033364571.1, 491 aa), Daura_RS11195 (WP_033361215.1, 576 aa), Daura_RS11345 (WP_033361198.1, 371 aa), Daura_RS11895 (WP_063745564.1, 480 aa), Daura_RS28860 (WP_245635302.1, 475 aa), Daura_RS47520 (WP_033357550.1, 461 aa)
- GatB, Asp-tRNAAsn/Glu-tRNAGln amidotransferase B subunit (COG0064): Daura_RS07220 (WP_033364570.1, 497 aa)
- GatC, Asp-tRNAAsn/Glu-tRNAGln amidotransferase C subunit (COG0721): Daura_RS07205 (WP_033364572.1, 99 aa)
- GRS1, Glycyl-tRNA synthetase (COG0423; EC 6.1.1.14): Daura_RS44900 (WP_033364054.1, 460 aa)
- HisS, Histidyl-tRNA synthetase (COG0124; EC 6.1.1.21): Daura_RS41085 (WP_033356820.1, 436 aa)
- IleS, Isoleucyl-tRNA synthetase (COG0060; EC 6.1.1.5): Daura_RS13115 (WP_033361418.1, 1039 aa), Daura_RS46080 (WP_033365460.1, 1036 aa)
- LeuS, Leucyl-tRNA synthetase (COG0495; EC 6.1.1.4): Daura_RS42900 (WP_033356580.1, 945 aa)
- LysU, Lysyl-tRNA synthetase (class II) (COG1190; EC 6.1.1.6): Daura_RS01290 (WP_156090006.1, 484 aa), Daura_RS36600 (WP_033358990.1, 1084 aa)
- MetG, Methionyl-tRNA synthetase (COG0143; EC 6.1.1.10): Daura_RS04200 (WP_033366837.1, 587 aa), Daura_RS42570 (WP_033356631.1, 485 aa)
- PheS, Phenylalanyl-tRNA synthetase alpha subunit (COG0016; EC 6.1.1.20): Daura_RS40810 (WP_033356867.1, 361 aa)
- PheT, Phenylalanyl-tRNA synthetase beta subunit (COG0072; EC 6.1.1.20): Daura_RS40805 (WP_033356868.1, 830 aa)
- ProS, Prolyl-tRNA synthetase (COG0442; EC 6.1.1.15): Daura_RS00460 (WP_033359858.1, 590 aa)
- SerS, Seryl-tRNA synthetase (COG0172; EC 6.1.1.11): Daura_RS36285 (WP_033358850.1, 430 aa)
- TrpS, Tryptophanyl-tRNA synthetase (COG0180; EC 6.1.1.2): Daura_RS04345 (WP_081970579.1, 346 aa), Daura_RS46000 (WP_052388295.1, 343 aa)
- TyrS, Tyrosyl-tRNA synthetase (COG0162; EC 6.1.1.1): Daura_RS40560 (WP_033357050.1, 422 aa)
- ThrS, Threonyl-tRNA synthetase (COG0441; EC 6.1.1.3): Daura_RS04555 (WP_033358356.1, 398 aa), Daura_RS41345 (WP_033356785.1, 662 aa)
- ValS, Valyl-tRNA synthetase (COG0525; EC 6.1.1.9): Daura_RS46115 (WP_033365450.1, 872 aa), Daura_RS50760 (WP_033360634.1, 834 aa)
Not found in this genome: GlyS (COG0751), GlyQ (COG0752), LysS (COG1384), SepRS (COG2024)
